L-methionine biosynthesis II (plants)

Organism: Panicum virgatum
Source: SwitchgrassCyc enzyme list, placed on PMN pathways by enzyme name (computationally predicted pathway/genome database)

Identifier: PWY-702
Synonyms: L-methionine biosynthesis via O-phospho-homoserine
Pathway class: L-methionine De Novo Biosynthesis
Part of: superpathway of L-lysine, L-threonine and L-methionine biosynthesis II
Evidence in the reference record: computational

Summary (from the reference record of this pathway):
Methionine biosynthesis in plants differs from that in microorganisms. O-phospho-homoserine, instead of O-succinyl-homoserine, is the intermediate converting homoserine to cystathionine. Plants can utilize 5-methyltetrahydropteroyltriglutamate, S-methylmethionine, and S-adenosylmethionine as methyl donors in converting homocysteine to methionine.

Reactions in order:
1. L-homoserine + ATP => H+ + O-phospho-L-homoserine + ADP (EC 2.7.1.39; HOMOSERKIN-RXN)
   enzyme: homoserine kinase, encoded by Pavir.9NG513100, Pavir.2KG504405, Pavir.5NG012598, Pavir.9KG624650
2. L-cysteine + O-phospho-L-homoserine => L-cystathionine + phosphate (EC 2.5.1.48; CYSPH-RXN)
   no enzyme is linked to this step in the database
3. L-cystathionine => 2-aminoprop-2-enoate + L-homocysteine (EC 4.4.1.8; RXN-15131)
   no enzyme is linked to this step in the database
4. 2-aminoprop-2-enoate => 2-iminopropanoate (RXN-15124; spontaneous)
5. 2-iminopropanoate + H2O => pyruvate + ammonium (EC 3.5.99.10; RXN-15127; spontaneous)
   enzyme: 2-iminopropanoate deaminase, encoded by Pavir.2KG440700, Pavir.2NG512300
6. 5-methyltetrahydropteroyl tri-L-glutamate + L-homocysteine => tetrahydropteroyl tri-L-glutamate + L-methionine (EC 2.1.1.14; HOMOCYSMET-RXN)
   enzyme: cobalamin-independent homocysteine transmethylase, encoded by Pavir.7KG432600, Pavir.3NG271800, Pavir.9KG084300, Pavir.3KG555300, Pavir.9NG179000
   follows step 3

Genes (11): Pavir.9NG513100, Pavir.2KG504405, Pavir.5NG012598, Pavir.9KG624650, Pavir.2KG440700, Pavir.2NG512300, Pavir.7KG432600, Pavir.3NG271800, Pavir.9KG084300, Pavir.3KG555300, Pavir.9NG179000
